A KEGG organism pathway
Organism: Alcaligenes aquatilis (Prokaryotes > Bacteria > Betaproteobacteria > Alcaligenes)
Projected from a reference pathway through KEGG orthologs, so not all of it need apply to this organism.
Only part of this genome's gene assignments is listed here.

## Reaction sequence 1
1) D-Fructose 6-phosphate => D-Glucosamine 6-phosphate. L-Glutamine + D-Fructose 6-phosphate <=> L-Glutamate + D-Glucosamine 6-phosphate (R00768, EC 2.6.1.16). Catalysed by glutamine---fructose-6-phosphate transaminase (isomerizing): glmS (D3M96_18780).
2) D-Glucosamine 6-phosphate <=> alpha-D-Glucosamine 1-phosphate. alpha-D-Glucosamine 1-phosphate <=> D-Glucosamine 6-phosphate (R02060, EC 5.4.2.10). Catalysed by phosphoglucosamine mutase: D3M96_05250.
3) alpha-D-Glucosamine 1-phosphate => N-Acetyl-alpha-D-glucosamine 1-phosphate. Acetyl-CoA + alpha-D-Glucosamine 1-phosphate <=> CoA + N-Acetyl-alpha-D-glucosamine 1-phosphate (R05332, EC 2.3.1.157). Catalysed by bifunctional UDP-N-acetylglucosamine pyrophosphorylase / glucosamine-1-phosphate N-acetyltransferase: glmU (D3M96_18795).
4) N-Acetyl-alpha-D-glucosamine 1-phosphate => UDP-N-acetyl-alpha-D-glucosamine. UTP + N-Acetyl-alpha-D-glucosamine 1-phosphate <=> Diphosphate + UDP-N-acetyl-alpha-D-glucosamine (R00416, EC 2.7.7.23). Catalysed by bifunctional UDP-N-acetylglucosamine pyrophosphorylase / glucosamine-1-phosphate N-acetyltransferase: glmU.
5) UDP-N-acetyl-alpha-D-glucosamine => UDP-N-acetyl-3-(1-carboxyvinyl)-D-glucosamine. Phosphoenolpyruvate + UDP-N-acetyl-alpha-D-glucosamine <=> UDP-N-acetyl-3-(1-carboxyvinyl)-D-glucosamine + Orthophosphate (R00660, EC 2.5.1.7). Catalysed by UDP-N-acetylglucosamine 1-carboxyvinyltransferase: murA (D3M96_18385).
6) UDP-N-acetyl-3-(1-carboxyvinyl)-D-glucosamine => UDP-N-acetylmuramate. UDP-N-acetylmuramate + NAD+ <=> UDP-N-acetyl-3-(1-carboxyvinyl)-D-glucosamine + NADH + H+ (R03191, EC 1.3.1.98). Catalysed by UDP-N-acetylmuramate dehydrogenase: D3M96_14665. Alternatively: UDP-N-acetylmuramate + NADP+ <=> UDP-N-acetyl-3-(1-carboxyvinyl)-D-glucosamine + NADPH + H+ (R03192, EC 1.3.1.98). Catalysed by UDP-N-acetylmuramate dehydrogenase: D3M96_14665.

## Reaction sequence 2
1) 1,6-Anhydro-N-acetyl-beta-muramate => N-Acetylmuramic acid 6-phosphate. ATP + 1,6-Anhydro-N-acetyl-beta-muramate + H2O <=> ADP + N-Acetylmuramic acid 6-phosphate (R12755, EC 2.7.1.170). Catalysed by anhydro-N-acetylmuramic acid kinase: D3M96_16625.
2) N-Acetylmuramic acid 6-phosphate => N-Acetylmuramate. N-Acetylmuramic acid 6-phosphate + H2O <=> N-Acetylmuramate + Orthophosphate (R11785, EC 3.1.3.105). Catalysed by N-acetyl-D-muramate 6-phosphate phosphatase: gph (D3M96_12860).
3) N-Acetylmuramate => N-Acetylmuramic acid alpha-1-phosphate. N-Acetylmuramate + ATP <=> N-Acetylmuramic acid alpha-1-phosphate + ADP (R11024, EC 2.7.1.221). Catalysed by N-acetylmuramate 1-kinase: D3M96_04840.
4) N-Acetylmuramic acid alpha-1-phosphate => UDP-N-acetylmuramate. N-Acetylmuramic acid alpha-1-phosphate + UTP <=> UDP-N-acetylmuramate + Diphosphate (R11025, EC 2.7.7.99). Catalysed by N-acetyl-alpha-D-muramate 1-phosphate uridylyltransferase: D3M96_04835.

## Reaction sequence 3 (genes listed for only part of it)
1) alpha-D-Glucose => alpha-D-Glucose 6-phosphate. Reaction R01786 or R02189.
2) alpha-D-Glucose 6-phosphate <=> D-Glucose 1-phosphate. D-Glucose 1-phosphate <=> alpha-D-Glucose 6-phosphate (R00959, EC 5.4.2.2). Catalysed by phosphomannomutase / phosphoglucomutase: D3M96_03760.
3) D-Glucose 1-phosphate <=> UDP-glucose. UTP + D-Glucose 1-phosphate <=> Diphosphate + UDP-glucose (R00289, EC 2.7.7.9). Catalysed by UTP--glucose-1-phosphate uridylyltransferase: galU (D3M96_01070).

## Further reactions
D-Mannose 6-phosphate <=> D-Mannose 1-phosphate (R01818, EC 5.4.2.8). Catalysed by phosphomannomutase / phosphoglucomutase: D3M96_03760.
UDP-glucose <=> UDP-alpha-D-galactose (R00291, EC 5.1.3.2). Catalysed by UDP-glucose 4-epimerase: galE (D3M96_17635).
D-Glucosamine 6-phosphate => D-Fructose 6-phosphate. D-Glucosamine 6-phosphate + H2O <=> D-Fructose 6-phosphate + Ammonia (R00765, EC 3.5.99.6). Catalysed by glucosamine-6-phosphate deaminase: D3M96_06025.
UDP-N-acetyl-alpha-D-glucosamine <=> UDP-N-acetyl-D-galactosamine (R00418, EC 5.1.3.7). Catalysed by UDP-N-acetylglucosamine/UDP-N-acetyl-alpha-D-glucosaminouronate 4-epimerase: D3M96_03735.
UDP-N-acetyl-alpha-D-glucosamine <=> UDP-N-acetyl-D-mannosamine (R00420, EC 5.1.3.14). Catalysed by UDP-N-acetylglucosamine 2-epimerase (non-hydrolysing): D3M96_18180.
N-Acetyl-D-glucosamine => N-Acetyl-alpha-D-glucosamine 1-phosphate. N-Acetyl-D-glucosamine + ATP <=> N-Acetyl-alpha-D-glucosamine 1-phosphate + ADP (R08968, EC 2.7.1.162, 2.7.1.-). Catalysed by N-acetylmuramate 1-kinase: D3M96_04840.
Chitobiose => N-Acetyl-D-glucosamine. Chitobiose + H2O <=> 2 N-Acetyl-D-glucosamine (R00022, EC 3.2.1.52). Catalysed by beta-N-acetylhexosaminidase: D3M96_12660.
alpha-D-Glucose 6-phosphate <=> beta-D-Fructose 6-phosphate (R02740, EC 5.3.1.9). Catalysed by glucose-6-phosphate isomerase: D3M96_18160.
alpha-D-Glucose 6-phosphate <=> D-Fructose 6-phosphate (R13199, EC 5.3.1.9). Catalysed by glucose-6-phosphate isomerase: D3M96_18160.
D-Glucose 1-phosphate => dTDP-glucose. dTTP + D-Glucose 1-phosphate <=> Diphosphate + dTDP-glucose (R02328, EC 2.7.7.24). Catalysed by glucose-1-phosphate thymidylyltransferase: rfbA (D3M96_17750).
D-Mannose => D-Mannose 6-phosphate. Protein N(pi)-phospho-L-histidine + D-Mannose <=> Protein histidine + D-Mannose 6-phosphate (R02630, EC 2.7.1.191). Catalysed by mannose PTS system EIIA component: D3M96_09905.

This pathway is Amino sugar and nucleotide sugar metabolism - Alcaligenes aquatilis.
KEGG pathway aaqu00520
Class: Metabolism > Glycan biosynthesis and metabolism

## Modules complete in this genome
UDP-GlcNAc biosynthesis, prokaryotes, Fru-6P => UDP-GlcNAc (M00909)
UDP-MurNAc biosynthesis, Fru-6P => UDP-MurNAc (M00995)
UDP-MurNAc biosynthesis, anhMurNAc => UDP-MurNAc (M00996)
